Phospholipid metabolism in Rhodovulum steppense

Class: Lipid metabolism. Proteins placed by automatic annotation (unreviewed entries).

Member: acyl phosphate:glycerol-3-phosphate acyltransferase (EC 2.3.1.275). Genes: plsY (EV216_11336, A0A4V2R4G2)
  an acyl phosphate + sn-glycerol 3-phosphate = a 1-acyl-sn-glycero-3-phosphate + phosphate [RHEA:34075]
Member: phosphate acyltransferase (EC 2.3.1.274). Genes: plsX (EV216_1403, A0A4R1YGH6)
  a fatty acyl-[ACP] + phosphate = an acyl phosphate + holo-[ACP] [RHEA:42292]
